AGORA2 Odoribacter splanchnicus ERR1204067: Arginine and proline metabolism
Organism: Odoribacter splanchnicus ERR1204067
15 reactions and 21 genes.
Reactions are grouped by the subsystem they have in other AGORA2 strains.

reaction | equation | compartment | EC | gene rule | PMID
5-deoxyadenosine nuclosidase | 5-Deoxyadenosine + H2O → 5-deoxyribose + Adenine | cytoplasm | - | - | -
acetylglutamate kinase | N-acetyl-L-glutamate(2-) + ATP → N-acetyl-L-gamma-glutamyl phosphate(3-) + ADP | cytoplasm | 2.7.2.8 | ERR1204067.contigs.RAST.CDS.3742 | -
acetylornithine transaminase | N(2)-acetyl-L-ornithine + 2-Oxoglutarate ⇌ 2-acetamido-5-oxopentanoate + L-glutamate | cytoplasm | 2.6.1.11 | ERR1204067.contigs.RAST.CDS.3743 | -
Arginine deiminase | L-arginine + H2O → L-citrulline + Ammonium | cytoplasm | 3.5.3.6 | ERR1204067.contigs.RAST.CDS.725 | -
arginine decarboxylase | L-arginine + H+ → agmatinium(2+) + CO2 | cytoplasm | 4.1.1.19 | ERR1204067.contigs.RAST.CDS.1235 | -
agmatinase | agmatinium(2+) + H2O → Putrescine + Urea | cytoplasm | 3.5.3.11 | ERR1204067.contigs.RAST.CDS.1232 | -
urease | H2O + 2 H+ + Urea → CO2 + 2 Ammonium | cytoplasm | 3.5.1.5 | (ERR1204067.contigs.RAST.CDS.1875 and ERR1204067.contigs.RAST.CDS.1876 and ERR1204067.contigs.RAST.CDS.1874) or (unknown gene and ERR1204067.contigs.RAST.CDS.1878 and ERR1204067.contigs.RAST.CDS.1880 and ERR1204067.contigs.RAST.CDS.1879) | -
Carbamate kinase | ATP + CO2 + Ammonium ⇌ ADP + Carbamoyl phosphate + 2 H+ | cytoplasm | 2.7.2.2 | ERR1204067.contigs.RAST.CDS.335 | -
L-Erythro-4-Hydroxyglutamate:2-Oxoglutarate Aminotransferase | 2-Oxoglutarate + erythro-4-hydroxy-L-glutamate(1-) → 4-hydroxy-2-oxoglutarate(2-) + L-glutamate | cytoplasm | 2.6.1.1 | ERR1204067.contigs.RAST.CDS.2623 or ERR1204067.contigs.RAST.CDS.2517 or ERR1204067.contigs.RAST.CDS.3825 or ERR1204067.contigs.RAST.CDS.3839 | -
methylthioadenosine nucleosidase | 5-Methylthioadenosine + H2O → 5-Methylthio-D-ribose + Adenine | cytoplasm | 3.2.2.16 | ERR1204067.contigs.RAST.CDS.718 and ERR1204067.contigs.RAST.CDS.718 | -
5-Methylthioribose-1-Phosphate Isomerase | 5-Methylthio-5-deoxy-D-ribose 1-phosphate ⇌ 5-Methylthio-5-deoxy-D-ribulose 1-phosphate | cytoplasm | 5.3.1.23 | ERR1204067.contigs.RAST.CDS.2292 | -
ornithine cyclodeaminase | Ornithine → Ammonium + L-proline | cytoplasm | 4.3.1.12 | ERR1204067.contigs.RAST.CDS.1262 | -
L-ProlineNADP+ 5-oxidoreductase | NADP+ + L-proline ⇌ 1-Pyrroline-5-carboxylate + 2 H+ + NADPH | cytoplasm | 1.5.1.2 | ERR1204067.contigs.RAST.CDS.3669 | -
L-ProlineNAD+ 5-Oxidoreductase | NAD+ + L-proline → 1-Pyrroline-5-carboxylate + 2 H+ + NADH | cytoplasm | 1.5.1.2, 1.5.99.8 | ERR1204067.contigs.RAST.CDS.3669 | -
ornithine transaminase | 2-Oxoglutarate + Ornithine → L-Glutamate 5-semialdehyde + L-glutamate | cytoplasm | 2.6.1.13 | ERR1204067.contigs.RAST.CDS.289 | -

Genes: ERR1204067.contigs.RAST.CDS.3742, ERR1204067.contigs.RAST.CDS.3743, ERR1204067.contigs.RAST.CDS.1232, ERR1204067.contigs.RAST.CDS.725, ERR1204067.contigs.RAST.CDS.1235, ERR1204067.contigs.RAST.CDS.335, ERR1204067.contigs.RAST.CDS.2623, ERR1204067.contigs.RAST.CDS.2517, ERR1204067.contigs.RAST.CDS.3825, ERR1204067.contigs.RAST.CDS.3839, ERR1204067.contigs.RAST.CDS.718, ERR1204067.contigs.RAST.CDS.2292, ERR1204067.contigs.RAST.CDS.1262, ERR1204067.contigs.RAST.CDS.289, ERR1204067.contigs.RAST.CDS.3669, ERR1204067.contigs.RAST.CDS.1875, ERR1204067.contigs.RAST.CDS.1876, ERR1204067.contigs.RAST.CDS.1874, ERR1204067.contigs.RAST.CDS.1878, ERR1204067.contigs.RAST.CDS.1880, ERR1204067.contigs.RAST.CDS.1879